# RNA biosynthesis > RNA polymerase II-dependent transcription > transcription initiation > TATA box-binding protein (TBP) regulation > NC2 regulator heterodimer > component alpha

Organism: Lupinus albus
Source: MapMan bin assignment (PLAZA 5.0)

Genes assigned to this bin (5):
- Lalb_Chr03g0032591
- Lalb_Chr19g0132861
- Lalb_Chr10g0106061
- Lalb_Chr18g0048111
- Lalb_Chr17g0347751

Identifier: 15.3.3.6.1.1
Parent bin: RNA biosynthesis > RNA polymerase II-dependent transcription > transcription initiation > TATA box-binding protein (TBP) regulation > NC2 regulator heterodimer
